# Protein biosynthesis > aminoacyl-tRNA synthetase activities > asparagine-tRNA ligase

Organism: Salvia bowleyana
Source: MapMan bin assignment (PLAZA 5.0)

Genes assigned to this bin (3):
- SalBow6G0445
- SalBow6G0463
- SalBow6G1251

Identifier: 17.2.3
Parent bin: Protein biosynthesis > aminoacyl-tRNA synthetase activities
